L-histidine biosynthesis in Mycolicibacterium helvum

Class: Amino-acid biosynthesis. Proteins placed by automatic annotation (unreviewed entries).

Sub-pathway: L-histidine from 5-phospho-alpha-D-ribose 1-diphosphate
Step 1 of 9: ATP phosphoribosyltransferase (EC 2.4.2.17). Genes: hisG (MHEL_57640, A0A7I7TG17)
  1-(5-phospho-beta-D-ribosyl)-ATP + diphosphate = 5-phospho-alpha-D-ribose 1-diphosphate + ATP [RHEA:18473]
Step 2 of 9: phosphoribosyl-ATP diphosphatase (EC 3.6.1.31). Genes: hisE (MHEL_57650, A0A7I7TE60)
  1-(5-phospho-beta-D-ribosyl)-ATP + H2O = 1-(5-phospho-beta-D-ribosyl)-5'-AMP + diphosphate + H(+) [RHEA:22828]
Step 3 of 9: phosphoribosyl-AMP cyclohydrolase (EC 3.5.4.19); phosphoribosyl-ATP diphosphatase (EC 3.6.1.31). Genes: hisI (MHEL_56420, A0A7I7TGC0)
  1-(5-phospho-beta-D-ribosyl)-5'-AMP + H2O = 1-(5-phospho-beta-D-ribosyl)-5-[(5-phospho-beta-D-ribosylamino)methylideneamino]imidazole-4-carboxamide [RHEA:20049]
  1-(5-phospho-beta-D-ribosyl)-ATP + H2O = 1-(5-phospho-beta-D-ribosyl)-5'-AMP + diphosphate + H(+) [RHEA:22828]
Step 4 of 9: 1-(5-phosphoribosyl)-5-[(5-phosphoribosylamino)methylideneamino]imidazole-4-carboxamide isomerase (EC 5.3.1.16); phosphoribosylanthranilate isomerase (EC 5.3.1.24). Genes: priA_2 (MHEL_56450, A0A7I7TDT5)
  1-(5-phospho-beta-D-ribosyl)-5-[(5-phospho-beta-D-ribosylamino)methylideneamino]imidazole-4-carboxamide = 5-[(5-phospho-1-deoxy-D-ribulos-1-ylimino)methylamino]-1-(5-phospho-beta-D-ribosyl)imidazole-4-carboxamide [RHEA:15469]
  N-(5-phospho-beta-D-ribosyl)anthranilate = 1-(2-carboxyphenylamino)-1-deoxy-D-ribulose 5-phosphate [RHEA:21540]
Step 5 of 9: imidazole glycerol-phosphate synthase (EC 4.3.2.10). Genes: hisF (MHEL_56430, A0A7I7TEH0)
  5-[(5-phospho-1-deoxy-D-ribulos-1-ylimino)methylamino]-1-(5-phospho-beta-D-ribosyl)imidazole-4-carboxamide + L-glutamine = D-erythro-1-(imidazol-4-yl)glycerol 3-phosphate + 5-amino-1-(5-phospho-beta-D-ribosyl)imidazole-4-carboxamide + L-glutamate + H(+) [RHEA:24793]
Step 5 of 9: imidazole glycerol-phosphate synthase (EC 4.3.2.10); glutaminase (EC 3.5.1.2). Genes: hisH (MHEL_56460, A0A7I7TFB2)
  5-[(5-phospho-1-deoxy-D-ribulos-1-ylimino)methylamino]-1-(5-phospho-beta-D-ribosyl)imidazole-4-carboxamide + L-glutamine = D-erythro-1-(imidazol-4-yl)glycerol 3-phosphate + 5-amino-1-(5-phospho-beta-D-ribosyl)imidazole-4-carboxamide + L-glutamate + H(+) [RHEA:24793]
  L-glutamine + H2O = L-glutamate + NH4(+) [RHEA:15889]
Step 6 of 9: imidazoleglycerol-phosphate dehydratase (EC 4.2.1.19). Genes: hisB (MHEL_56470, A0A7I7TDU1)
  D-erythro-1-(imidazol-4-yl)glycerol 3-phosphate = 3-(imidazol-4-yl)-2-oxopropyl phosphate + H2O [RHEA:11040]
Step 7 of 9: histidinol-phosphate transaminase (EC 2.6.1.9). Genes: hisC (MHEL_56480, A0A7I7TG99)
  L-histidinol phosphate + 2-oxoglutarate = 3-(imidazol-4-yl)-2-oxopropyl phosphate + L-glutamate [RHEA:23744]
Step 8 of 9: histidinol-phosphatase (EC 3.1.3.15). Genes: MHEL_39210 (A0A7I7T9D5)
  L-histidinol phosphate + H2O = L-histidinol + phosphate [RHEA:14465]
Step 9 of 9: histidinol dehydrogenase (EC 1.1.1.23). Genes: hisD (MHEL_56490, A0A7I7TGV9)
  L-histidinol + 2 NAD(+) + H2O = L-histidine + 2 NADH + 3 H(+) [RHEA:20641]
